One subsystem of EMBL GEMs Sinomonas humi MUSC 117, a genome-scale metabolic model of Sinomonas humi MUSC 117: 6 reactions and 3 genes.
The model file names no subsystems; reactions are grouped by the subsystem or pathway that their identifiers have in BiGG, VMH, KEGG or MetaCyc, so a group may be only a fragment of its pathway.

reaction | equation | compartment | EC | gene rule | PMID
Alpha-glucuronidase, de-branching xylan | H2O + Xylan (4 backbone units, 1 glcur side chain) <=> D-Glucuronate + Xylotetraose | cytosol | - | - | -
Exo-xylosidase | 3 H2O + Xylotetraose <=> 4 D-Xylose | cytosol | - | WP_043121908.1 or WP_052206939.1 | -
Exo-xylosidase | 2 H2O + Xylotriose <=> 3 D-Xylose | cytosol | - | WP_043121908.1 or WP_052206939.1 | -
Exo-xylosidase | H2O + Xylobiose <=> 2 D-Xylose | cytosol | - | WP_043121908.1 or WP_052206939.1 | -
Xylanase (endo-acting) (extracellular) | H2O + Xylan (12 backbone units, 3 glcur side chain) => Xylan (4 backbone units, 1 glcur side chain) + Xylan (8 backbone units, 2 glcur side chain) | extracellular space | - | WP_043122662.1 | -
Xylanase (endo-acting) (extracellular) | H2O + Xylan (8 backbone units, 2 glcur side chain) => 2 Xylan (4 backbone units, 1 glcur side chain) | extracellular space | - | WP_043122662.1 | -

Subsystem: Xylan Metabolism